# RNA processing > mRNA silencing > miRNA pathway > miRNA biogenesis > regulatory RNA helicase (RH27/RH51)

Organism: Manihot esculenta
Source: MapMan bin assignment (MapMan store resource 540)

Genes assigned to this bin (1):
- LOC110617762 (DEAD-box ATP-dependent RNA helicase 27)

Identifier: 16.5.2.1.7
Parent bin: RNA processing > mRNA silencing > miRNA pathway > miRNA biogenesis
